# lama4
Organism: Danio rerio

Receptors in cell-cell communication lists:
- dag1: listed by ConnectomeDB2025; inferred from the human pair; PMID 10934193, 16709410
- itga3b: listed by ConnectomeDB2025; inferred from the human pair; PMID 12454288
- itga6b: listed by ConnectomeDB2025; inferred from the human pair; PMID 10585296, 12454288
- itgav: listed by ConnectomeDB2025; inferred from the human pair; PMID 12454288
- itgb1a: listed by ConnectomeDB2025; inferred from the human pair; PMID 10585296, 12454288
- itgb3b: listed by ConnectomeDB2025; inferred from the human pair; PMID 12454288